L-lysine biosynthesis via DAP pathway in Aquicella lusitana

Class: Amino-acid biosynthesis. Proteins placed by automatic annotation (unreviewed entries).

Sub-pathway: (S)-tetrahydrodipicolinate from L-aspartate
Step 1 of 4: aspartate kinase (EC 2.7.2.4). Genes: C8D86_1125 (A0A370GG80)
  L-aspartate + ATP = 4-phospho-L-aspartate + ADP [RHEA:23776]
Step 2 of 4: aspartate-semialdehyde dehydrogenase (EC 1.2.1.11). Genes: asd (C8D86_10678, A0A370GRX3)
  L-aspartate 4-semialdehyde + phosphate + NADP(+) = 4-phospho-L-aspartate + NADPH + H(+) [RHEA:24284]
Step 3 of 4: 4-hydroxy-tetrahydrodipicolinate synthase (EC 4.3.3.7). Genes: dapA (C8D86_10866, A0A370GM49)
  L-aspartate 4-semialdehyde + pyruvate = (2S,4S)-4-hydroxy-2,3,4,5-tetrahydrodipicolinate + H2O + H(+) [RHEA:34171]
Step 4 of 4: 4-hydroxy-tetrahydrodipicolinate reductase (EC 1.17.1.8). Genes: dapB (C8D86_10211, A0A370H0T9)
  (S)-2,3,4,5-tetrahydrodipicolinate + NAD(+) + H2O = (2S,4S)-4-hydroxy-2,3,4,5-tetrahydrodipicolinate + NADH + H(+) [RHEA:35323]
  (S)-2,3,4,5-tetrahydrodipicolinate + NADP(+) + H2O = (2S,4S)-4-hydroxy-2,3,4,5-tetrahydrodipicolinate + NADPH + H(+) [RHEA:35331]

Sub-pathway: LL-2,6-diaminopimelate from (S)-tetrahydrodipicolinate (succinylase route)
Step 1 of 3: 2,3,4,5-tetrahydropyridine-2,6-dicarboxylate N-succinyltransferase (EC 2.3.1.117). Genes: dapD (C8D86_10114, A0A370H162)
  (S)-2,3,4,5-tetrahydrodipicolinate + succinyl-CoA + H2O = (S)-2-succinylamino-6-oxoheptanedioate + CoA [RHEA:17325]
Step 3 of 3: succinyl-diaminopimelate desuccinylase (EC 3.5.1.18). Genes: dapE (C8D86_10113, A0A370H3V3)
  N-succinyl-(2S,6S)-2,6-diaminopimelate + H2O = (2S,6S)-2,6-diaminopimelate + succinate [RHEA:22608]

Sub-pathway: DL-2,6-diaminopimelate from LL-2,6-diaminopimelate
Step 1 of 1: diaminopimelate epimerase (EC 5.1.1.7). Genes: dapF (C8D86_10554, A0A370GT84)
  (2S,6S)-2,6-diaminopimelate = meso-2,6-diaminopimelate [RHEA:15393]

Sub-pathway: L-lysine from DL-2,6-diaminopimelate
Step 1 of 1: diaminopimelate decarboxylase (EC 4.1.1.20). Genes: lysA (C8D86_11046, A0A370GKM3)
  meso-2,6-diaminopimelate + H(+) = L-lysine + CO2 [RHEA:15101]
